UDP-N-acetyl-alpha-D-glucosamine biosynthesis in Aureobasidium pullulans EXF-150

Class: Nucleotide-sugar biosynthesis. Proteins placed by automatic annotation (unreviewed entries).

Sub-pathway: N-acetyl-alpha-D-glucosamine 1-phosphate from alpha-D-glucosamine 6-phosphate (route I)
Step 1 of 2: glucosamine-phosphate N-acetyltransferase (EC 2.3.1.4). Genes: M438DRAFT_268409 (A0A074XMS3), M438DRAFT_342749 (A0A074XVI4)
  D-glucosamine 6-phosphate + acetyl-CoA = N-acetyl-D-glucosamine 6-phosphate + CoA + H(+) [RHEA:10292]
Step 2 of 2: phosphoacetylglucosamine mutase (EC 5.4.2.3). Genes: M438DRAFT_311848 (A0A074XTV8)
  N-acetyl-alpha-D-glucosamine 1-phosphate = N-acetyl-D-glucosamine 6-phosphate [RHEA:23804]

Sub-pathway: alpha-D-glucosamine 6-phosphate from D-fructose 6-phosphate
Step 1 of 1: glutamine--fructose-6-phosphate transaminase (isomerizing) (EC 2.6.1.16). Genes: M438DRAFT_346327 (A0A074XD90)
  D-fructose 6-phosphate + L-glutamine = D-glucosamine 6-phosphate + L-glutamate [RHEA:13237]

Not placed at a step:
Other members. Genes: M438DRAFT_349702 (A0A074XXH3)
